Organism: Homo sapiens

Components:
- EML1 (Echinoderm microtubule-associated protein-like 1, UniProt O00423)
- EML2 (Echinoderm microtubule-associated protein-like 2, UniProt O95834)
- ARL2 (ADP-ribosylation factor-like protein 2, UniProt P36404)
- ARL3 (ADP-ribosylation factor-like protein 3, UniProt P36405)
- EML6 (Echinoderm microtubule-associated protein-like 6, UniProt Q6ZMW3)
- WDR17 (WD repeat-containing protein 17, UniProt Q8IZU2)
- TTC5 (Tetratricopeptide repeat protein 5, UniProt Q8N0Z6)
- CFAP36 (Cilia- and flagella-associated protein 36, UniProt Q96G28)
- EML4 (Echinoderm microtubule-associated protein-like 4, UniProt Q9HC35)
- ARL2BP (ADP-ribosylation factor-like protein 2-binding protein, UniProt Q9Y2Y0)

hu.MAP: huMAP3_14884.1
Evidence: machine learning method evidence used in automatic assertion (ECO:0008004)

Complex: Predicted complex ARL2-ARL2BP-ARL3-CFAP36 and others
Complex Portal accession: CPX-17858